L-proline biosynthesis in Desulfofundulus australicus DSM 11792

Class: Amino-acid biosynthesis. Proteins placed by automatic annotation (unreviewed entries).

Sub-pathway: L-glutamate 5-semialdehyde from L-glutamate
Step 1 of 2: glutamate 5-kinase (EC 2.7.2.11). Genes: proB (SAMN02745218_00920, A0A1M4WXH5)
  L-glutamate + ATP = L-glutamyl 5-phosphate + ADP [RHEA:14877]
Step 2 of 2: glutamate-5-semialdehyde dehydrogenase (EC 1.2.1.41). Genes: proA (SAMN02745218_00919, A0A1M4WXN5)
  L-glutamate 5-semialdehyde + phosphate + NADP(+) = L-glutamyl 5-phosphate + NADPH + H(+) [RHEA:19541]

Sub-pathway: L-proline from L-glutamate 5-semialdehyde
Step 1 of 1: pyrroline-5-carboxylate reductase (EC 1.5.1.2). Genes: proC (SAMN02745218_01751, A0A1M5A0U9)
  L-proline + NAD(+) = (S)-1-pyrroline-5-carboxylate + NADH + 2 H(+) [RHEA:14105]
  L-proline + NADP(+) = (S)-1-pyrroline-5-carboxylate + NADPH + 2 H(+) [RHEA:14109]
